Glycerolipid metabolism in unclassified Clostridiales 2 (metagenomic species pangenome msp_1179)
Subsystem of Gut microbiome atlas model msp_1179, a genome-scale metabolic model of unclassified Clostridiales 2 (metagenomic species pangenome msp_1179). It holds 10 reactions.
The model file names no subsystems; reactions are grouped by the subsystem or pathway that their identifiers have in BiGG, VMH, KEGG or MetaCyc, so a group may be only a fragment of its pathway.

reaction | equation | compartment | EC | gene rule | PMID
rxn00763: Glycerol:NAD+ oxidoreductase | NADH + H+ + D-Glyceraldehyde => NAD + Glycerol | cytosol | 1.1.1.1, 1.1.1.2, 1.1.1.21, 1.1.1.72 | - | -
rxn00615: ATP:glycerol 3-phosphotransferase | ATP + Glycerol => ADP + Glycerol-3-phosphate | cytosol | 2.7.1.30 | - | -
rxn05901: acyl-CoA:sn-glycerol-3-phosphate 1-O-acyltransferase | Glycerol-3-phosphate + Acyl-CoA => CoA + 1-Acyl-sn-glycerol 3-phosphate | cytosol | 2.3.1.15 | - | -
rxn06140: 1-acylglycerol-3-phosphate O-acyltransferase | 1-Acyl-sn-glycerol 3-phosphate + Acyl-CoA => CoA + 1,2-diacyl-sn-glycerol 3-phosphate | cytosol | 2.3.1.51 | - | -
rxn00765: Glycerol:NADP+ oxidoreductase | NADPH + H+ + D-Glyceraldehyde => NADP + Glycerol | cytosol | 1.1.1.1, 1.1.1.2, 1.1.1.21, 1.1.1.72 | - | -
rxn00983: Glycerol-ester acylhydrolase | H2O + Glyceride => Carboxylic acid + H+ + Glycerol | cytosol | 3.1.1.23, 3.1.1.79 | - | -
rxn06139: ATP:1,2-diacylglycerol 3-phosphotransferase | ATP + 1,2-Diacyl-sn-glycerol => ADP + 1,2-diacyl-sn-glycerol 3-phosphate | cytosol | 2.7.1.107 | - | -
rxn06219: UDPglucose:1,2-diacylglycerol 3-D-glucosyltransferase | UDP-glucose + 1,2-Diacyl-sn-glycerol <=> UDP + Glcbeta1->3acyl2Gro | cytosol | 2.4.1.157 | - | -
rxn06671: Diglucosyl diacylglycerol synthase | UDP-glucose + Glcbeta1->3acyl2Gro <=> UDP + Diglucosyl-diacylglycerol | cytosol | 2.4.1.- | - | -
rxn06850: Phosphatidylglycerol:membrane-derived-oligosaccharide-D-glucose | Phosphatidylglycerol + Diglucosyl-diacylglycerol <=> 1,2-Diacyl-sn-glycerol + Glycerophosphoglycoglycerolipid | cytosol | 2.7.8.20 | - | -